Ubiquinone biosynthesis in Iodidimonas nitroreducens

Class: Cofactor biosynthesis. Proteins placed by automatic annotation (unreviewed entries).

Member: 4-hydroxybenzoate polyprenyltransferase (EC 2.5.1.39). Genes: ubiA (JCM17846_21270, A0A5A7N9X9)
  all-trans-octaprenyl diphosphate + 4-hydroxybenzoate = 4-hydroxy-3-(all-trans-octaprenyl)benzoate + diphosphate [RHEA:27782]
Member: 2-methoxy-6-polyprenyl-1,4-benzoquinol methylase (EC 2.1.1.201); demethylmenaquinone methyltransferase (EC 2.1.1.163). Genes: ubiE (JCM17846_03150, A0A5A7N2X8)
  a 2-methoxy-6-(all-trans-polyprenyl)benzene-1,4-diol + S-adenosyl-L-methionine = a 5-methoxy-2-methyl-3-(all-trans-polyprenyl)benzene-1,4-diol + S-adenosyl-L-homocysteine + H(+) [RHEA:28286]
  a 2-demethylmenaquinol + S-adenosyl-L-methionine = a menaquinol + S-adenosyl-L-homocysteine + H(+) [RHEA:42640]
Member: 3-demethoxyubiquinol 3-hydroxylase (EC 1.14.99.60). Genes: coq7 (JCM17846_31700, A0A5A7NBK5)
  a 5-methoxy-2-methyl-3-(all-trans-polyprenyl)benzene-1,4-diol + AH2 + O2 = a 3-demethylubiquinol + A + H2O [RHEA:50908]
Other members. Genes: JCM17846_03140 (A0A5A7N2Y2)
